Organism: Quercus lobata

Inferred computationally, by protein orthology, from the curated rice pathway; names of forms and residue numbers follow that pathway's proteins.

Steps (the source gives no order; links and order are inferred where one step's product is used by another):

1. Formation of sulfite
Reaction: S-sulfanylglutathione + H2O + O2 -> sulfite(2-) + GSH
Takes place in: mitochondrial matrix
Catalysed by: GLY3, sulfur dioxygenase activity (EC 1.13.11.18)
Where:
  GSH = glutathione
Followed by: step 2

2. Conversion of sulfite to sulfate
Reaction: H2O + sulfite(2-) + O2 -> H2O2 + SO4(2-)
Takes place in: mitochondrial matrix
Catalysed by: Homologues of Sulfite oxidase, sulfite oxidase activity (EC 1.8.3.1)
Where:
  SO4(2-) = sulfate
  Homologues of Sulfite oxidase = any of SOX, QL03p053648

3. Conversion of L-Cys to L-Ala
Reaction: a protein L-cysteine + L-Cys -> L-Ala + a protein-S-sulfanylcysteine
Takes place in: mitochondrial matrix
Catalysed by: NFS1, cysteine desulfurase activity (EC 2.8.1.7)
Where:
  L-Cys = L-cysteine zwitterion
  L-Ala = L-alanine zwitterion

4. Conversion of L-Cys to sulfide
Reaction: H2O + L-Cys -> NH3 + S(2-) + PYR
Takes place in: peroxisomal matrix
Catalysed by: Homologues of L-cysteine desulfhydrase 2, L-cysteine desulfhydrase activity (EC 4.4.1.1)
Where:
  S(2-) = sulfide(2-)
  PYR = pyruvate
  Homologues of L-cysteine desulfhydrase 2 = any of QL11p056808, LCD, LOC115981667

5. Conversion of L-Cys to sulfide
Reaction: H2O + L-Cys -> NH3 + PYR + S(2-)
Takes place in: cytosol
Catalysed by: Homologues of L-cysteine desulfhydrase 1, L-cysteine desulfhydrase activity (EC 4.4.1.1)
Where:
  Homologues of L-cysteine desulfhydrase 1 = any of QL11p056808, LCD, LOC115981667

6. Conversion of 3-mercaptopyruvate to pyruvate
Reaction: 3MPYR + HCN -> HSCN + PYR
Takes place in: mitochondrial matrix
Catalysed by: Homologues of thiosulfate sulfurtransferase [cytosol], 3-mercaptopyruvate sulfurtransferase activity (EC 2.8.1.2)
Where:
  3MPYR = 3-mercaptopyruvate
  HCN = hydrogen cyanide
  HSCN = thiocyanate
  Homologues of thiosulfate sulfurtransferase = any of QL04p088520, QL04p088965

Genes (9): GLY3, LCD, LOC115981667, NFS1, QL03p053648, QL04p088520, QL04p088965, QL11p056808, SOX

These steps make up the pathway: Cysteine degradation
Plant Reactome R-QLO-1119612; GO: L-cysteine catabolic process (GO:0019448)

Part of: Amino acid catabolism